A KEGG organism pathway
Organism: Thalassotalea sp. HSM 43 (Prokaryotes > Bacteria > other Gammaproteobacteria > Thalassotalea)
Genes are placed on KEGG's reference pathway by orthology. The organism may not use every step.

Genes:
* secY (E2K93_05825): preprotein translocase subunit SecY [K03076]
* secE (E2K93_06155): preprotein translocase subunit SecE [K03073]
* secG (E2K93_00510): preprotein translocase subunit SecG [K03075]
* secD (E2K93_12600): protein translocase subunit SecD [K03072]
* secF (E2K93_12605): protein translocase subunit SecF [K03074]
* yajC (E2K93_12595): preprotein translocase subunit YajC [K03210]
* yidC (E2K93_08420): membrane protein insertase YidC [K03217]
* secA (E2K93_10760): preprotein translocase subunit SecA [K03070; EC 7.4.2.8]
* secB (E2K93_07060): protein-export chaperone SecB [K03071]
* E2K93_12910: signal recognition particle protein [K03106; EC 3.6.5.4]
* ffs (E2K93_13435): signal recognition particle sRNA small type [K01983]
* ftsY (E2K93_07810): signal recognition particle-docking protein FtsY [K03110]
* tatA (E2K93_06995): Sec-independent protein translocase subunit TatA [K03116]
* tatB (E2K93_07000): Sec-independent protein translocase subunit TatB [K03117]
* tatC (E2K93_07005): twin-arginine translocase subunit TatC [K03118]
* lepB (E2K93_12055): signal peptidase I [K03100; EC 3.4.21.89]
* E2K93_03085: lipoprotein signal peptidase [K03101; EC 3.4.23.36]

This pathway is Protein export - Thalassotalea sp. HSM 43.
KEGG pathway tht03060
Class: Genetic Information Processing > Folding, sorting and degradation

The protein export is the active transport of proteins from the cytoplasm to the exterior of the cell, or to the periplasmic compartment in Gram-negative bacteria. The sec dependent pathway is the general protein export system that transports newly synthesized proteins into or across the cell membrane. The translocation channel is formed from a conserved trimeric membrane protein complex, called the Sec61/SecY complex. The twin-arginine translocation (Tat) pathway is another protein transport system that transports folded proteins in bacteria, archaea, and chloroplasts. Many Tat systems comprise three functionally different membrane proteins, TatA, TatB, and TatC, but TatA and TatE seem to have overlapping functions, with TatA having by far the more important role.
